Organism: Temnothorax curvispinosus. Proteins placed by automatic annotation (unreviewed entries).

Sub-pathway: (N(omega)-L-arginino)succinate from L-aspartate and L-citrulline
Step 1 of 1: argininosuccinate synthase (EC 6.3.4.5). Genes: LOC112453835 (A0A6J1PLM9)
  L-citrulline + L-aspartate + ATP = 2-(N(omega)-L-arginino)succinate + AMP + diphosphate + H(+) [RHEA:10932]

Sub-pathway: L-ornithine and urea from L-arginine
Step 1 of 1: arginase (EC 3.5.3.1). Genes: LOC112462285 (A0A6J1QP67)
  L-arginine + H2O = urea + L-ornithine [RHEA:20569]

Pathway: urea cycle (nitrogen metabolism) in Temnothorax curvispinosus.
